Brast02G361100 targets (part 2 of 4)
Brachypodium stacei, PlantRegMap

Method: promoter scan with the factor's binding motif, no further support

Genes with the motif in their promoter, continued:
Brast02G349700, Brast02G350700, Brast02G350800, Brast02G352100, Brast02G353300, Brast02G353500, Brast02G353600, Brast02G353700, Brast02G354600, Brast02G354700, Brast02G354800, Brast02G354900, Brast02G355200, Brast02G355400, Brast02G356500, Brast02G356700, Brast02G356800, Brast02G357000, Brast02G357800, Brast02G358700, Brast02G358800, Brast02G359100, Brast02G359500, Brast02G360000, Brast02G360500,
Brast02G360800, Brast02G361900, Brast02G362100, Brast02G362200, Brast02G362400, Brast02G362500, Brast02G362600, Brast02G363000, Brast02G363800, Brast02G365600, Brast02G365700, Brast02G365800, Brast02G365900, Brast02G367900, Brast02G369200, Brast02G369300, Brast02G369800, Brast02G370000, Brast02G370600, Brast02G372400, Brast02G372800, Brast02G373200, Brast02G373600, Brast02G374000, Brast02G374900,
Brast02G375100, Brast02G375300, Brast02G375500, Brast02G375900, Brast02G376200, Brast02G376400, Brast02G376500, Brast02G377200, Brast02G378200, Brast02G378400, Brast02G378500, Brast02G378800, Brast02G379100, Brast02G379300, Brast02G379500, Brast02G379800, Brast02G379900, Brast02G380800, Brast02G380900, Brast02G381400, Brast02G381600, Brast02G382000, Brast02G382300, Brast02G382900, Brast02G383100,
Brast02G383200, Brast02G384000, Brast02G384800, Brast02G384900, Brast02G385400, Brast02G386200, Brast02G386300, Brast02G386800, Brast02G387600, Brast02G387700, Brast02G387800, Brast02G388200, Brast02G388400, Brast02G388900, Brast02G389300, Brast02G391300, Brast02G392000, Brast02G392500, Brast02G392700, Brast02G393000, Brast02G393100, Brast02G393300, Brast02G393400, Brast02G393700, Brast02G393800,
Brast02G394300, Brast02G394400, Brast02G394500, Brast02G394700, Brast02G394800, Brast02G394900, Brast02G395100, Brast02G395300, Brast02G395500, Brast03G000300, Brast03G000700, Brast03G001000, Brast03G001500, Brast03G001600, Brast03G001900, Brast03G002400, Brast03G003300, Brast03G003600, Brast03G003900, Brast03G004500, Brast03G005200, Brast03G005400, Brast03G007200, Brast03G007800, Brast03G008700,
Brast03G008800, Brast03G009600, Brast03G012500, Brast03G013100, Brast03G013200, Brast03G013600, Brast03G013700, Brast03G013800, Brast03G014100, Brast03G014600, Brast03G014700, Brast03G014800, Brast03G015500, Brast03G016100, Brast03G017100, Brast03G017900, Brast03G018000, Brast03G018500, Brast03G018700, Brast03G020000, Brast03G021600, Brast03G022400, Brast03G022900, Brast03G023200, Brast03G023500,
Brast03G024000, Brast03G024400, Brast03G025000, Brast03G025500, Brast03G026100, Brast03G027100, Brast03G028500, Brast03G028600, Brast03G028700, Brast03G029000, Brast03G029900, Brast03G030400, Brast03G031300, Brast03G032000, Brast03G032500, Brast03G034900, Brast03G035100, Brast03G035300, Brast03G035400, Brast03G035700, Brast03G036500, Brast03G036600, Brast03G037200, Brast03G038100, Brast03G038400,
Brast03G039200, Brast03G040100, Brast03G040400, Brast03G040900, Brast03G041500, Brast03G042300, Brast03G042600, Brast03G043100, Brast03G043200, Brast03G043400, Brast03G043600, Brast03G043900, Brast03G044200, Brast03G044300, Brast03G044400, Brast03G044500, Brast03G044600, Brast03G045400, Brast03G045500, Brast03G045700, Brast03G045900, Brast03G046000, Brast03G046100, Brast03G046300, Brast03G046400,
Brast03G047200, Brast03G047700, Brast03G048500, Brast03G048600, Brast03G048700, Brast03G049000, Brast03G049200, Brast03G049400, Brast03G050100, Brast03G051100, Brast03G052200, Brast03G052300, Brast03G052400, Brast03G052600, Brast03G053100, Brast03G054400, Brast03G054800, Brast03G054900, Brast03G055100, Brast03G055200, Brast03G055400, Brast03G055800, Brast03G056300, Brast03G056700, Brast03G056900,
Brast03G057400, Brast03G057600, Brast03G058300, Brast03G058400, Brast03G058500, Brast03G058600, Brast03G058700, Brast03G059300, Brast03G060200, Brast03G060500, Brast03G060600, Brast03G060900, Brast03G062600, Brast03G062700, Brast03G062900, Brast03G063100, Brast03G063300, Brast03G063500, Brast03G064900, Brast03G065200, Brast03G065400, Brast03G065900, Brast03G066600, Brast03G067100, Brast03G067500,
Brast03G067600, Brast03G067800, Brast03G068100, Brast03G069000, Brast03G070700, Brast03G071000, Brast03G071300, Brast03G071800, Brast03G071900, Brast03G072100, Brast03G072200, Brast03G072400, Brast03G073800, Brast03G074500, Brast03G074700, Brast03G075000, Brast03G075900, Brast03G076200, Brast03G076600, Brast03G077100, Brast03G077400, Brast03G077800, Brast03G079900, Brast03G080600, Brast03G080900,
Brast03G081300, Brast03G082100, Brast03G082400, Brast03G082700, Brast03G082800, Brast03G083200, Brast03G083300, Brast03G084800, Brast03G084900, Brast03G085000, Brast03G085200, Brast03G085900, Brast03G086200, Brast03G086300, Brast03G086600, Brast03G088800, Brast03G089100, Brast03G090100, Brast03G090200, Brast03G090300, Brast03G090400, Brast03G090600, Brast03G090800, Brast03G092400, Brast03G092800,
Brast03G093000, Brast03G093700, Brast03G094000, Brast03G094500, Brast03G094700, Brast03G094800, Brast03G095500, Brast03G096100, Brast03G096400, Brast03G097300, Brast03G097800, Brast03G098200, Brast03G098300, Brast03G098700, Brast03G099100, Brast03G099600, Brast03G100100, Brast03G100800, Brast03G101100, Brast03G102200, Brast03G102600, Brast03G104600, Brast03G104800, Brast03G105100, Brast03G106200,
Brast03G106500, Brast03G107000, Brast03G108800, Brast03G109000, Brast03G109300, Brast03G110500, Brast03G110600, Brast03G111200, Brast03G111400, Brast03G111600, Brast03G112000, Brast03G113000, Brast03G113100, Brast03G113700, Brast03G113800, Brast03G114500, Brast03G114600, Brast03G114900, Brast03G115300, Brast03G115600, Brast03G116500, Brast03G116600, Brast03G117100, Brast03G117400, Brast03G117700,
Brast03G117800, Brast03G117900, Brast03G119200, Brast03G120200, Brast03G120400, Brast03G120600, Brast03G121000, Brast03G121100, Brast03G121200, Brast03G121400, Brast03G121600, Brast03G122400, Brast03G122500, Brast03G122700, Brast03G123200, Brast03G123300, Brast03G123400, Brast03G125000, Brast03G125100, Brast03G125900, Brast03G126600, Brast03G126900, Brast03G127200, Brast03G127800, Brast03G127900,
Brast03G128300, Brast03G129100, Brast03G129300, Brast03G129600, Brast03G129800, Brast03G130300, Brast03G130800, Brast03G131300, Brast03G131400, Brast03G132100, Brast03G132200, Brast03G132600, Brast03G132800, Brast03G133000, Brast03G133200, Brast03G134800, Brast03G135600, Brast03G135700, Brast03G136100, Brast03G136700, Brast03G137100, Brast03G137200, Brast03G138600, Brast03G138800, Brast03G138900,
Brast03G139000, Brast03G139500, Brast03G139600, Brast03G139900, Brast03G140400, Brast03G140500, Brast03G140700, Brast03G140800, Brast03G141000, Brast03G141100, Brast03G141300, Brast03G143000, Brast03G144000, Brast03G144300, Brast03G144800, Brast03G144900, Brast03G145900, Brast03G146600, Brast03G147400, Brast03G147500, Brast03G147600, Brast03G148100, Brast03G148400, Brast03G148600, Brast03G149200,
Brast03G149400, Brast03G149600, Brast03G149700, Brast03G150600, Brast03G150800, Brast03G151000, Brast03G151200, Brast03G151800, Brast03G152100, Brast03G152400, Brast03G153000, Brast03G153200, Brast03G153300, Brast03G153500, Brast03G153600, Brast03G153700, Brast03G154300, Brast03G155100, Brast03G155900, Brast03G156300, Brast03G156500, Brast03G157500, Brast03G158100, Brast03G159200, Brast03G159400,
Brast03G160800, Brast03G161600, Brast03G162000, Brast03G162100, Brast03G162300, Brast03G163100, Brast03G163200, Brast03G163400, Brast03G163500, Brast03G163700, Brast03G163800, Brast03G166400, Brast03G166600, Brast03G166800, Brast03G167100, Brast03G167400, Brast03G168700, Brast03G168800, Brast03G169900, Brast03G170000, Brast03G170300, Brast03G170600, Brast03G170900, Brast03G171200, Brast03G171400,
Brast03G171900, Brast03G172000, Brast03G172700, Brast03G172900, Brast03G173400, Brast03G173700, Brast03G174300, Brast03G174400, Brast03G175900, Brast03G176100, Brast03G176500, Brast03G176800, Brast03G176900, Brast03G177000, Brast03G177300, Brast03G177400, Brast03G177800, Brast03G178100, Brast03G180500, Brast03G181200, Brast03G181700, Brast03G181900, Brast03G182100, Brast03G182800, Brast03G183600,
Brast03G183800, Brast03G185400, Brast03G186000, Brast03G186300, Brast03G186700, Brast03G187000, Brast03G187500, Brast03G188200, Brast03G188700, Brast03G188800, Brast03G189200, Brast03G189300, Brast03G189800, Brast03G190000, Brast03G190100, Brast03G190800, Brast03G191700, Brast03G192700, Brast03G193700, Brast03G193900, Brast03G194200, Brast03G194500, Brast03G194900, Brast03G197400, Brast03G198400,
Brast03G199200, Brast03G199900, Brast03G200300, Brast03G200900, Brast03G201200, Brast03G201300, Brast03G201700, Brast03G201800, Brast03G202000, Brast03G202700, Brast03G203600, Brast03G203700, Brast03G203900, Brast03G204000, Brast03G204100, Brast03G204700, Brast03G205300, Brast03G206200, Brast03G208300, Brast03G208400, Brast03G208600, Brast03G208800, Brast03G208900, Brast03G209300, Brast03G209500,
Brast03G210000, Brast03G210400, Brast03G210900, Brast03G211500, Brast03G211900, Brast03G212300, Brast03G212400, Brast03G213300, Brast03G213400, Brast03G213600, Brast03G215300, Brast03G215600, Brast03G215700, Brast03G216500, Brast03G217400, Brast03G217500, Brast03G218400, Brast03G218500, Brast03G219200, Brast03G219700, Brast03G221000, Brast03G221200, Brast03G221300, Brast03G221600, Brast03G222200,
Brast03G223300, Brast03G224000, Brast03G224900, Brast03G225200, Brast03G225600, Brast03G225800, Brast03G227900, Brast03G228400, Brast03G228500, Brast03G229700, Brast03G230700, Brast03G231300, Brast03G232100, Brast03G232200, Brast03G233000, Brast03G233100, Brast03G233600, Brast03G235600, Brast03G235800, Brast03G235900, Brast03G236600, Brast03G236700, Brast03G236900, Brast03G238400, Brast03G239100,
Brast03G239500, Brast03G239900, Brast03G240500, Brast03G241400, Brast03G242000, Brast03G242600, Brast03G242700, Brast03G244700, Brast03G245500, Brast03G245800, Brast03G246900, Brast03G247100, Brast03G247800, Brast03G248400, Brast03G248800, Brast03G249300, Brast03G249900, Brast03G250100, Brast03G251000, Brast03G251100, Brast03G252500, Brast03G254000, Brast03G254700, Brast03G256700, Brast03G256900,
Brast03G257200, Brast03G258100, Brast03G258300, Brast03G259100, Brast03G259200, Brast03G259400, Brast03G260000, Brast03G260100, Brast03G260200, Brast03G261000, Brast03G261700, Brast03G262500, Brast03G263000, Brast03G263500, Brast03G263700, Brast03G264000, Brast03G264200, Brast03G264500, Brast03G265500, Brast03G267400, Brast03G267700, Brast03G268000, Brast03G269000, Brast03G269900, Brast03G270400,
Brast03G270700, Brast03G271000, Brast03G271200, Brast03G271400, Brast03G271500, Brast03G271900, Brast03G272500, Brast03G272700, Brast03G272900, Brast03G274200, Brast03G274900, Brast03G275100, Brast03G275700, Brast03G275900, Brast03G276000, Brast03G276700, Brast03G276900, Brast03G277100, Brast03G277700, Brast03G277800, Brast03G278000, Brast03G278400, Brast03G279100, Brast03G279700, Brast03G279800,
Brast03G280200, Brast03G281000, Brast03G281200, Brast03G282400, Brast03G282800, Brast03G283600, Brast03G284200, Brast03G285900, Brast03G286100, Brast03G286500, Brast03G287000, Brast03G287500, Brast03G287600, Brast03G287800, Brast03G288000, Brast03G288200, Brast03G288600, Brast03G289700, Brast03G290600, Brast03G291800, Brast03G292400, Brast03G292800, Brast03G293200, Brast03G296600, Brast03G297000,
Brast03G297100, Brast03G297200, Brast03G297900, Brast03G298200, Brast03G298500, Brast03G299000, Brast03G299400, Brast03G300600, Brast03G300800, Brast03G301000, Brast03G301200, Brast03G301300, Brast03G301400, Brast03G302500, Brast03G303900, Brast03G305700, Brast03G306100, Brast03G306400, Brast03G306700, Brast03G307000, Brast03G307100, Brast03G307200, Brast03G307600, Brast03G307700, Brast03G307800,
Brast03G308000, Brast03G308200, Brast03G308500, Brast03G308700, Brast03G309400, Brast03G309700, Brast03G310400, Brast03G311400, Brast03G311700, Brast03G311900, Brast03G312300, Brast03G312500, Brast03G312800, Brast03G313100, Brast04G000100, Brast04G001200, Brast04G001900, Brast04G002700, Brast04G002800, Brast04G002900, Brast04G003000, Brast04G003700, Brast04G003800, Brast04G004100, Brast04G004300,
Brast04G004600, Brast04G004900, Brast04G005300, Brast04G006600, Brast04G006900, Brast04G007000, Brast04G007200, Brast04G007300, Brast04G007600, Brast04G008600, Brast04G008700, Brast04G008900, Brast04G009000, Brast04G009300, Brast04G009400, Brast04G009500, Brast04G010100, Brast04G011500, Brast04G011600, Brast04G011800, Brast04G012000, Brast04G012100, Brast04G012700, Brast04G014700, Brast04G015300,
Brast04G015700, Brast04G015900, Brast04G016100, Brast04G016400, Brast04G016500, Brast04G017300, Brast04G017900, Brast04G018000, Brast04G018200, Brast04G018700, Brast04G019100, Brast04G020300, Brast04G020500, Brast04G021300, Brast04G021600, Brast04G021800, Brast04G021900, Brast04G022000, Brast04G023500, Brast04G023600, Brast04G026700, Brast04G027300, Brast04G027500, Brast04G027600, Brast04G027800,
Brast04G027900, Brast04G028000, Brast04G028500, Brast04G029000, Brast04G029800, Brast04G030200, Brast04G030700, Brast04G031400, Brast04G031800, Brast04G032700, Brast04G033200, Brast04G033300, Brast04G033700, Brast04G033800, Brast04G033900, Brast04G034600, Brast04G035000, Brast04G035200, Brast04G035600, Brast04G036100, Brast04G036200, Brast04G036600, Brast04G037600, Brast04G037900, Brast04G038800,
Brast04G041500, Brast04G041700, Brast04G042200, Brast04G042400, Brast04G042500, Brast04G043200, Brast04G045700, Brast04G046200, Brast04G046300, Brast04G047400, Brast04G047600, Brast04G048000, Brast04G048400, Brast04G049800, Brast04G050400, Brast04G051000, Brast04G051200, Brast04G051300, Brast04G051700, Brast04G051800, Brast04G052400, Brast04G052900, Brast04G053000, Brast04G055400, Brast04G055700,
Brast04G056400, Brast04G056500, Brast04G056700, Brast04G056800, Brast04G057000, Brast04G057100, Brast04G057200, Brast04G057300, Brast04G057500, Brast04G058100, Brast04G058200, Brast04G058400, Brast04G058500, Brast04G059200, Brast04G059800, Brast04G059900, Brast04G060100, Brast04G060200, Brast04G060600, Brast04G060700, Brast04G061900, Brast04G062000, Brast04G062500, Brast04G062600, Brast04G063900,
Brast04G065100, Brast04G065200, Brast04G065500, Brast04G065600, Brast04G066700, Brast04G066900, Brast04G067300, Brast04G067400, Brast04G067700, Brast04G068000, Brast04G070000, Brast04G070200, Brast04G070700, Brast04G071100, Brast04G071600, Brast04G073200, Brast04G074700, Brast04G075900, Brast04G076800, Brast04G077000, Brast04G078400, Brast04G079400, Brast04G079600, Brast04G079900, Brast04G080100,
Brast04G080300, Brast04G080400, Brast04G080800, Brast04G081200, Brast04G081700, Brast04G082500, Brast04G082600, Brast04G082900, Brast04G084000, Brast04G084100, Brast04G084600, Brast04G085300, Brast04G085700, Brast04G086700, Brast04G088600, Brast04G088700, Brast04G089300, Brast04G089800, Brast04G090100, Brast04G090200, Brast04G090600, Brast04G090700, Brast04G091300, Brast04G091900, Brast04G093300,
Brast04G093700, Brast04G093900, Brast04G094100, Brast04G094500, Brast04G095600, Brast04G095700, Brast04G096000, Brast04G096100, Brast04G096200, Brast04G097100, Brast04G097400, Brast04G097600, Brast04G097900, Brast04G099300, Brast04G100100, Brast04G100200, Brast04G100400, Brast04G100600, Brast04G102400, Brast04G103000, Brast04G104000, Brast04G104500, Brast04G106200, Brast04G106800, Brast04G107000,
Brast04G107100, Brast04G108100, Brast04G108200, Brast04G108300, Brast04G109200, Brast04G110400, Brast04G110500, Brast04G111200, Brast04G111300, Brast04G112700, Brast04G112900, Brast04G113500, Brast04G114000, Brast04G115700, Brast04G116200, Brast04G116400, Brast04G116700, Brast04G116800, Brast04G116900, Brast04G117500, Brast04G118200, Brast04G118500, Brast04G119200, Brast04G120600, Brast04G120700,
Brast04G122000, Brast04G122600, Brast04G124800, Brast04G126400, Brast04G126800, Brast04G127000, Brast04G127700, Brast04G128900, Brast04G129500, Brast04G129900, Brast04G131900, Brast04G133100, Brast04G133600, Brast04G134600, Brast04G136500, Brast04G138200, Brast04G139100, Brast04G139500, Brast04G139600, Brast04G140100, Brast04G141900, Brast04G142000, Brast04G143000, Brast04G146100, Brast04G146200,
Brast04G146300, Brast04G146600, Brast04G147600, Brast04G148000, Brast04G148200, Brast04G148700, Brast04G150000, Brast04G150100, Brast04G150200, Brast04G150300, Brast04G151400, Brast04G151700, Brast04G152500, Brast04G152800, Brast04G154300, Brast04G154400, Brast04G154600, Brast04G155300, Brast04G156100, Brast04G156400, Brast04G157400, Brast04G157700, Brast04G158200, Brast04G158600, Brast04G158900,
Brast04G160300, Brast04G160400, Brast04G161100, Brast04G161200, Brast04G161600, Brast04G162600, Brast04G163500, Brast04G163900, Brast04G164200, Brast04G164600, Brast04G165000, Brast04G165600, Brast04G165900, Brast04G166600, Brast04G167000, Brast04G167200, Brast04G167600, Brast04G168100, Brast04G168200, Brast04G168400, Brast04G168600, Brast04G170200, Brast04G170800, Brast04G171200, Brast04G171800,
Brast04G171900, Brast04G172300, Brast04G172500, Brast04G173200, Brast04G173600, Brast04G173800, Brast04G174200, Brast04G174900, Brast04G175100, Brast04G175200, Brast04G175300, Brast04G175400, Brast04G176400, Brast04G176600, Brast04G176900, Brast04G177400, Brast04G177600, Brast04G179500, Brast04G179800, Brast04G180200, Brast04G180600, Brast04G181800, Brast04G182400, Brast04G183000, Brast04G183300,
Brast04G183700, Brast04G183900, Brast04G184400, Brast04G185900, Brast04G186100, Brast04G186200, Brast04G186400, Brast04G187300, Brast04G187500, Brast04G188200, Brast04G188600, Brast04G189000, Brast04G189400, Brast04G190000, Brast04G190100, Brast04G190200, Brast04G190900, Brast04G192300, Brast04G193300, Brast04G193900, Brast04G195500, Brast04G195600, Brast04G195800, Brast04G196000, Brast04G196600,
Brast04G197500, Brast04G197900, Brast04G198000, Brast04G198200, Brast04G198400, Brast04G198700, Brast04G199500, Brast04G199600, Brast04G199700, Brast04G202000, Brast04G202800, Brast04G203200, Brast04G203400, Brast04G203500, Brast04G204600, Brast04G205500, Brast04G206100, Brast04G206600, Brast04G207900, Brast04G208100, Brast04G208500, Brast04G208800, Brast04G209000, Brast04G210400, Brast04G210700,
Brast04G211100, Brast04G211900, Brast04G212100, Brast04G212400, Brast04G212700, Brast04G213700, Brast04G214600, Brast04G215000, Brast04G216000, Brast04G216100, Brast04G216200, Brast04G216300, Brast04G216600, Brast04G216700, Brast04G217100, Brast04G217800, Brast04G218000, Brast04G218100, Brast04G218300, Brast04G218500, Brast04G218800, Brast04G219000, Brast04G219100, Brast04G220600, Brast04G221000,
Brast04G221400, Brast04G221900, Brast04G222700, Brast04G224100, Brast04G224600, Brast04G224700, Brast04G225400, Brast04G225500, Brast04G225900, Brast04G226900, Brast04G228300, Brast04G228800, Brast04G228900, Brast04G229600, Brast04G229800, Brast04G230100, Brast04G230200, Brast04G230500, Brast04G232300, Brast04G233500, Brast04G234000, Brast04G236100, Brast04G236900, Brast04G237100, Brast04G237700,
Brast04G237800, Brast04G237900, Brast04G239000, Brast04G239900, Brast04G240100, Brast04G240400, Brast04G240500, Brast04G240700, Brast04G243800, Brast04G244000, Brast04G244600, Brast04G244900, Brast04G245400, Brast04G245600, Brast04G246600, Brast04G246800, Brast04G246900, Brast04G247100, Brast04G247400, Brast04G247900, Brast04G248500, Brast04G249200, Brast04G249500, Brast04G249800, Brast04G250600,
Brast04G251000, Brast04G251500, Brast04G252900, Brast04G254300, Brast04G255300, Brast04G255700, Brast04G255800, Brast04G256600, Brast04G256700, Brast04G257200, Brast04G257900, Brast04G258000, Brast04G258900, Brast04G259800, Brast04G259900, Brast04G260200, Brast04G260400, Brast04G260800, Brast04G261600, Brast04G261900, Brast04G262200, Brast04G262400, Brast04G262500, Brast04G263600, Brast04G264400,
Brast04G264500, Brast04G264600, Brast04G265000, Brast04G265800, Brast04G266400, Brast04G267200, Brast04G267800, Brast04G269600, Brast04G269800, Brast04G269900, Brast04G270400, Brast04G271200, Brast04G271700, Brast04G272000, Brast04G272300, Brast04G273400, Brast04G273700, Brast04G274000, Brast04G274100, Brast04G274200, Brast04G274700, Brast04G275000, Brast04G275500, Brast04G277500, Brast04G277700,
Brast04G277800, Brast04G278000, Brast04G278500, Brast04G278900, Brast04G279500, Brast04G279600, Brast04G280200, Brast04G280300, Brast04G280900, Brast04G281300, Brast04G281700, Brast04G282500, Brast04G283000, Brast04G284300, Brast04G285200, Brast04G285300, Brast04G286300, Brast04G286900, Brast04G288000, Brast04G288200, Brast04G288700, Brast04G289100, Brast04G289900, Brast04G290600, Brast04G292600,
Brast04G292800, Brast04G293900, Brast04G294000, Brast04G294100, Brast04G294200, Brast04G294800, Brast04G296400, Brast04G296500, Brast04G296700, Brast04G296900, Brast04G297400, Brast04G297500, Brast04G298200, Brast04G298600, Brast04G299300, Brast04G300000, Brast04G300700, Brast04G300800, Brast04G301100, Brast04G301300, Brast04G301400, Brast04G301900, Brast04G302100, Brast04G302400, Brast04G302600,
Brast04G304400, Brast04G304800, Brast04G304900, Brast04G305000, Brast04G305100, Brast04G305500, Brast04G305700, Brast04G305900, Brast04G306000, Brast04G306400, Brast04G306600, Brast04G306700, Brast04G307200, Brast04G307300, Brast04G307600, Brast04G307800, Brast04G308600, Brast04G308800, Brast04G308900, Brast04G309100, Brast04G309400, Brast04G309900, Brast04G310400, Brast04G310500, Brast04G310600,
Brast04G310900, Brast04G311400, Brast04G312100, Brast04G313400, Brast04G313500, Brast04G313600, Brast04G313800, Brast04G314800, Brast04G315200, Brast04G315500, Brast04G315600, Brast04G315700, Brast04G316600, Brast04G317200, Brast04G317400, Brast04G319200, Brast04G319300, Brast04G319500, Brast04G319900, Brast04G320100, Brast04G321900, Brast04G322400, Brast04G323100, Brast04G323600, Brast04G324000,
Brast04G324300, Brast04G325100, Brast04G325300, Brast04G326400, Brast04G326500, Brast04G327300, Brast04G327400, Brast04G327700, Brast04G328500, Brast04G328600, Brast04G328700, Brast04G328800, Brast04G329600, Brast04G329700, Brast04G329800, Brast04G329900, Brast04G330500, Brast04G330700, Brast04G330900, Brast04G331800, Brast04G332000, Brast04G332100, Brast04G332500, Brast04G333500, Brast04G334000,
Brast04G334500, Brast04G335100, Brast04G335200, Brast04G336100, Brast04G336300, Brast04G336400, Brast04G336500, Brast04G336600, Brast04G336700, Brast04G336900, Brast04G337100, Brast04G337400, Brast04G337500, Brast04G337700, Brast04G338700, Brast04G339000, Brast04G339300, Brast04G340700, Brast04G340800, Brast04G340900, Brast04G341000, Brast04G341500, Brast04G341600, Brast04G342000, Brast04G342500,
Brast04G342600, Brast04G342800, Brast04G342900, Brast05G000100, Brast05G000400, Brast05G000500, Brast05G001300, Brast05G001800, Brast05G001900, Brast05G002100, Brast05G002700, Brast05G003000, Brast05G003300, Brast05G003700, Brast05G004300, Brast05G004400, Brast05G004500, Brast05G004900, Brast05G005800, Brast05G007000, Brast05G007600, Brast05G007700, Brast05G007900, Brast05G008100, Brast05G008300,
Brast05G008500, Brast05G008600, Brast05G009100, Brast05G009200, Brast05G009300, Brast05G009500, Brast05G009700, Brast05G010600, Brast05G010900, Brast05G011000, Brast05G011100, Brast05G011200, Brast05G011500, Brast05G012000, Brast05G012200, Brast05G012400, Brast05G012900, Brast05G013600, Brast05G013700, Brast05G013900, Brast05G014200, Brast05G014700, Brast05G014900, Brast05G017400, Brast05G017900,
Brast05G018500, Brast05G018600, Brast05G019000, Brast05G019300, Brast05G020300, Brast05G020700, Brast05G021400, Brast05G022000, Brast05G022600, Brast05G022700, Brast05G023100, Brast05G023200, Brast05G024400, Brast05G024500, Brast05G024800, Brast05G024900, Brast05G025600, Brast05G026300, Brast05G026900, Brast05G027500, Brast05G028100, Brast05G028400, Brast05G028900, Brast05G029000, Brast05G029300
